Central Metabolism in Beijerinckia indica subsp indica ATCC 9039
Subsystem of EMBL GEMs Beijerinckia indica subsp indica ATCC 9039, a genome-scale metabolic model of Beijerinckia indica subsp indica ATCC 9039. It holds 4 reactions and 6 genes.
The model file names no subsystems; reactions are grouped by the subsystem or pathway that their identifiers have in BiGG, VMH, KEGG or MetaCyc, so a group may be only a fragment of its pathway.

1. Glycerol-3-phosphate dehydrogenase (FAD) (G3PD), EC 1.1.99.5
   Flavin adenine dinucleotide oxidized + Glycerol 3-phosphate -> Dihydroxyacetone phosphate + Flavin adenine dinucleotide reduced  (cytosol)
   Genes: WP_012383389.1

2. Inositol 2-dehydrogenase (INS2D), EC 1.1.1.18
   Myo-Inositol + Nicotinamide adenine dinucleotide -> H+ + Nicotinamide adenine dinucleotide - reduced + 2-Inosose  (cytosol)
   Genes: WP_012385747.1

3. 3-oxoacid CoA-transferase (Succinyl-CoA: acetoacetate) (OCOAT1), EC 2.8.3.5
   Acetoacetate + Succinyl-CoA -> Acetoacetyl-CoA + Succinate  (cytosol)
   Genes: WP_012384140.1 or (WP_012384140.1 and WP_012384141.1)

4. Pyruvate,phosphate dikinase. (PPDK), EC 2.7.9.1
   ATP + Phosphate + Pyruvate -> AMP + H+ + Phosphoenolpyruvate + Diphosphate  (cytosol)
   Genes: WP_012384794.1 or WP_012386004.1